Heme O biosynthesis in Pseudoponticoccus marisrubri

Class: Porphyrin-containing compound metabolism. Proteins placed by automatic annotation (unreviewed entries).

Sub-pathway: heme O from protoheme
Step 1 of 1: heme o synthase (EC 2.5.1.141). Genes: ctaB (AVJ23_20890, A0A0W7WE19)
  heme b + (2E,6E)-farnesyl diphosphate + H2O = Fe(II)-heme o + diphosphate [RHEA:28070]
